One subsystem of EMBL GEMs Devosia riboflavina IFO13584, a genome-scale metabolic model of Devosia riboflavina IFO13584: 5 reactions and 8 genes.
The model file names no subsystems; reactions are grouped by the subsystem or pathway that their identifiers have in BiGG, VMH, KEGG or MetaCyc, so a group may be only a fragment of its pathway.

1. Alanine racemase, EC 5.1.1.1
   L-Alanine ⇌ D-Alanine  (cytosol)
   Genes: WP_035083781.1

2. L-alanine transaminase, EC 2.6.1.2
   2-Oxoglutarate + L-Alanine ⇌ L-Glutamate + Pyruvate  (cytosol)
   Genes: WP_035081723.1 or WP_035082266.1

3. Aspartate transaminase, EC 2.6.1.1
   2-Oxoglutarate + L-Aspartate ⇌ L-Glutamate + Oxaloacetate  (cytosol)
   Genes: WP_035080405.1 or WP_035083638.1 or WP_084587525.1

4. Asparagine synthase (glutamine-hydrolysing), EC 6.3.5.4
   L-Aspartate + ATP + L-Glutamine + H2O → AMP + L-Asparagine + L-Glutamate + H+ + Diphosphate  (cytosol)
   Genes: WP_035086421.1

5. L-aspartate oxidase, EC 1.4.3.2
   L-Aspartate + H2O + O2 → Hydrogen peroxide + Ammonium + Oxaloacetate  (cytosol)
   Genes: WP_035083929.1

Subsystem: Alanine and Aspartate Metabolism